EMBL GEMs Hydrogenovibrio crunogenus XCL 2: Oxidative Phosphorylation
Organism: Hydrogenovibrio crunogenus XCL 2
7 reactions and 15 genes.
The model file names no subsystems; reactions are grouped by the subsystem or pathway that their identifiers have in BiGG, VMH, KEGG or MetaCyc, so a group may be only a fragment of its pathway.

1. ATP synthase (four protons for one ATP) (periplasm), EC 3.6.3.14
   ADP [cytosol] + Phosphate [cytosol] + 4 H+ [periplasm] → ATP [cytosol] + 3 H+ [cytosol] + H2O [cytosol]
   Genes: WP_011371573.1 and WP_011371574.1 and WP_011371575.1 and WP_011371576.1 and WP_011371577.1 and WP_011371578.1 and WP_011371579.1 and WP_011371580.1

2. Dimethyl sulfoxide reductase (Demethylmenaquinol 8)
   2-Demethylmenaquinol 8 [cytosol] + Dimethyl sulfoxide [extracellular space] → 2-Demethylmenaquinone 8 [cytosol] + Dimethyl sulfide [extracellular space] + H2O [extracellular space]

3. NADH dehydrogenase (menaquinone-8 & 0 protons)
   H+ + Menaquinone 8 + NADH → Menaquinol 8 + NAD+  (cytosol)
   Genes: WP_011370432.1

4. NADPH Quinone Reductase (Menaquinone-8)
   H+ + Menaquinone 8 + NADPH → Menaquinol 8 + NADP+  (cytosol)
   Genes: WP_011370432.1

5. Nitrite Reductase (NADH), EC 1.7.1.4
   5 H+ + 3 NADH + Nitrite → 2 H2O + 3 NAD+ + Ammonium  (cytosol)
   Genes: WP_011370580.1 and WP_011370581.1

6. Tetrathionate Dehydrogenase Demethylmenaquinol 8 periplasm
   2-Demethylmenaquinol 8 [cytosol] + Tetrathionate [periplasm] → 2-Demethylmenaquinone 8 [cytosol] + 2 H+ [periplasm] + 2 Thiosulfate [periplasm]

7. Thioredoxin reductase (NADPH), EC 1.8.1.9
   H+ + NADPH + Oxidized thioredoxin → NADP+ + Reduced thioredoxin  (cytosol)
   Genes: WP_011369524.1 or WP_011370186.1 or WP_011371016.1 or (WP_011369524.1 and WP_011370186.1) or (WP_011369549.1 and WP_011370186.1)